Protein lipoylation via endogenous pathway in Synechococcus elongatus PCC 7942 = FACHB-805

Class: Protein modification. Proteins placed by automatic annotation (unreviewed entries).

Sub-pathway: protein N(6)-(lipoyl)lysine from octanoyl-[acyl-carrier-protein]
Step 2 of 2: lipoyl synthase (EC 2.8.1.8). Genes: lipA (Synpcc7942_1507, Q31N32), lipA (Synpcc7942_0542, Q31QU5)
  [[Fe-S] cluster scaffold protein carrying a second [4Fe-4S](2+) cluster] + N(6)-octanoyl-L-lysyl-[protein] + 2 oxidized [2Fe-2S]-[ferredoxin] + 2 S-adenosyl-L-methionine + 4 H(+) = [[Fe-S] cluster scaffold protein] + N(6)-[(R)-dihydrolipoyl]-L-lysyl-[protein] + 4 Fe(3+) + 2 hydrogen sulfide + 2 5'-deoxyadenosine + 2 L-methionine + 2 reduced [2Fe-2S]-[ferredoxin] [RHEA:16585]
